Organism: Capsella grandiflora
Source: CgrandifloraCyc enzyme list, placed on PMN pathways by enzyme name (computationally predicted pathway/genome database)

Reaction steps:
1. S-adenosyl-L-methionine + gibberellin A20 => methyl gibberellin A20 + S-adenosyl-L-homocysteine (EC 2.1.1)
   enzyme: GA20 carboxyl methyltransferase, encoded by Cagra.0684s0024
2. S-adenosyl-L-methionine + gibberellin A34 => methyl gibberellin A34 + S-adenosyl-L-homocysteine (EC 2.1.1)
   enzyme: GA4 carboxyl methyltransferase, encoded by Cagra.0684s0024, Cagra.5862s0025
3. S-adenosyl-L-methionine + gibberellin A9 => methyl gibberellin A9 + S-adenosyl-L-homocysteine (EC 2.1.1.275)
   enzyme: GA9 carboxyl methyltransferase, encoded by Cagra.0684s0024, Cagra.5862s0025
4. S-adenosyl-L-methionine + gibberellin A4 => methyl gibberellin A4 + S-adenosyl-L-homocysteine (EC 2.1.1.276)
   enzyme: GA4 carboxyl methyltransferase, encoded by Cagra.0684s0024, Cagra.5862s0025

Genes (2): Cagra.0684s0024, Cagra.5862s0025

Pathway name: gibberellin inactivation II (methylation)

Identifier: PWY-6477
Synonyms: gibberellin carboxymethylation; gibberellin methylation
Pathway class: Gibberellin Degradation; Gibberellin Inactivation; Metabolic Clusters
Linked pathways: gibberellin A9 -> gibberellin biosynthesis I (non C-3, non C-13 hydroxylation); gibberellin A34 -> gibberellin inactivation I (2β-hydroxylation); gibberellin A4 -> gibberellin biosynthesis I (non C-3, non C-13 hydroxylation); gibberellin A20 -> gibberellin biosynthesis III (early C-13 hydroxylation)
Evidence in the reference record: experimental
References: PMID 17220201

Summary (from the reference record of this pathway):
General Background At the time of this review, over 130 fully characterized gibberellins (starting with GA1 [PMID 5638147]) have been identified in more than a hundred vascular plant species, seven bacteria and seven fungi [PMID 11986764]. Of these gibberellins only a few have biological activity. Many of the GAs identified early in the history of the discovery of these hormones are the ones which possess the highest biological activity. These include GA1, GA3, GA4, GA5, GA6 and GA7. GA1 is the most active GA for stem elongation in Zea mays and Pisum sativum, while GA4 is the most active GA in Cucurbitaceae and in Arabidopsis thaliana. GA3 (gibberellic acid), on the other hand, has been identified in more than 40 plants and is the major GA in the fungus Gibberella fujikuroi. GA3 is used commercially to promote seed germination, stem elongation and fruit growth [PMID 12475622]. Gibberellins are diterpenes which, in higher plants, are synthesized in the plastids from glyceraldehyde-3-phosphate and pyruvate via the isopentenyl diphosphate (IPP). They all have either 19 or 20 carbon units grouped into either four or five ring systems (see C20 skeleton and C19 skeleton, respectively). Active gibberellins show many physiological effects, each depending on the type of gibberellin present as well as the species of plant. Some of the physiological processes stimulated by gibberellins are: i) stimulation of stem elongation by stimulating cell division and elongation, ii) stimulation of bolting/flowering in response to long days, iii) interruption of seed dormancy in plants requiring stratification or light to induce germination, iv) stimulation of enzyme production (α-amylases) in germinating cereal grains for mobilization of seed reserves, v) induction of maleness in dioecious flowers (sex expression), vi) parthenocarpic (seedless) fruit development, and vii) delay of senescence in leaves and citrus fruits. Given the important roles that GAs play in plant growth and development, several levels of regulation are used to carefully control the level and types of bioactive GAs present in various tissues. Direct chemical modifications to gibberellins including oxidation (see gibberellin inactivation I (2β-hydroxylation), ([PMID 12481092, 10200325], et al.)), epoxidation (see gibberellin inactivation III (epoxidation)) and methylation (this pathway) [PMID 17220201] may be used to reduce the levels of bioactive GAs. About This Pathway Gibberellin methylation is believed to inactivate bioactive GAs and to lead to their further catabolism [PMID 17220201]. The existence of this pathway is supported by the identification of two enzymes from Arabidopsis, GAMT1 and GAMT2, that can catalyze GA methylation in vitro [PMID 17220201]. Although no methylated forms of GA have been detected in Arabidopsis plants to date, over-expression of the enzymes reduced the levels of active GAs while a gamt1 gamt2 double mutant had elevated levels of bioactive GAs arguing that these enzymes do play a role in gibberellin metabolism in vivo. In addition, there is evidence for the existence of methylated GAs as these have been observed in at least one plant species, namely, the fern Lygodium circinatum [PMID 12226326]. Although gibberellins are produced by a number of fungi (for example, see gibberellin biosynthesis IV (Gibberella fujikuroi)) and bacteria, there is no evidence to date of GA methyl ester formation in these species, and it may be unlikely to occur in organisms where GA does not play a role as an endogenous signaling molecule that needs to be selectively inactivated [PMID 19560174]. Several lines of evidence suggest that GA methyl esters are not biologically active. Importantly, direct application of exogenous GA methyl esters are not nearly as effective at inducing GA-mediated biological responses as non-methylated GAs in several plant species including Arabidopsis thaliana [PMID 9701576]. In addition, the putative GA receptor in rice, GID1, does not bind to GA methyl esters significantly [PMID 16193045]. On the other hand, in some assays, methyl or dimethyl-GAs appear to cause biological responses [PMID 12226326]. It is possible that specific GA methyl esters will have different biological activities in different species. The role of GA methylation in various plant processes will also depend on the tissues and organs in which this process occurs. In Arabidopsis, expression of the two GA carboxymethyl transferases is largely limited to siliques during the later stages of development indicating that methylation of GAs might play a limited role in other GA-regulated processes that occur in other organs or in different developmental stages [PMID 17220201]. Additional studies on different plant species will reveal if expression during seed development is a generalized trend or if this expression pattern is limited to Arabidopsis thaliana. Several other plant hormones including jasmonic acid and salicylic acid may be reversibly methylated and later demethylated to be reactivated. There is no evidence to date that GA methyl esters can be cleaved by methylesterases, but, it is interesting to note that the GID1 receptor in rice is part of the superfamily that includes the methyl salicylate and methyl jasmonate methylesterases [PMID 17220201, 16193045].
